# Lipid metabolism > glycerolipid biosynthesis > phosphatidylethanolamine > CDP-ethanolamine pathway > serine decarboxylase

Organism: Chara braunii
Source: MapMan bin assignment (PLAZA 5.0)

Genes assigned to this bin (1):
- CBR_g24274

Identifier: 5.2.4.1.1
Parent bin: Lipid metabolism > glycerolipid biosynthesis > phosphatidylethanolamine > CDP-ethanolamine pathway
